Organism: Boudabousia liubingyangii. Proteins placed by automatic annotation (unreviewed entries).

Sub-pathway: menaquinol from 1,4-dihydroxy-2-naphthoate
Step 1 of 2: 1,4-dihydroxy-2-naphthoate polyprenyltransferase (EC 2.5.1.74). Genes: menA (BSR29_05630, A0A1Q5PLP1)
  an all-trans-polyprenyl diphosphate + 1,4-dihydroxy-2-naphthoate + H(+) = a 2-demethylmenaquinol + CO2 + diphosphate [RHEA:26478]
Step 2 of 2: demethylmenaquinone methyltransferase (EC 2.1.1.163). Genes: menG (BSR29_05590, A0A1Q5PLV8)
  a 2-demethylmenaquinol + S-adenosyl-L-methionine = a menaquinol + S-adenosyl-L-homocysteine + H(+) [RHEA:42640]

Not placed at a step:
Member: o-succinylbenzoate synthase (EC 4.2.1.113). Genes: menC (BSR29_05610, A0A1Q5PLN6)
  (1R,6R)-6-hydroxy-2-succinyl-cyclohexa-2,4-diene-1-carboxylate = 2-succinylbenzoate + H2O [RHEA:10196]
Member: 2-succinyl-5-enolpyruvyl-6-hydroxy-3-cyclohexene-1-carboxylic-acid synthase (EC 2.2.1.9). Genes: menD (BSR29_05605, A0A1Q5PLM0)
  isochorismate + 2-oxoglutarate + H(+) = 5-enolpyruvoyl-6-hydroxy-2-succinyl-cyclohex-3-ene-1-carboxylate + CO2 [RHEA:25593]
Member: 1,4-dihydroxy-2-naphthoyl-CoA synthase (EC 4.1.3.36). Genes: menB (BSR29_05620, A0A1Q5PLM4)
  2-succinylbenzoyl-CoA + H(+) = 1,4-dihydroxy-2-naphthoyl-CoA + H2O [RHEA:26562]

Pathway: menaquinone biosynthesis (quinol/quinone metabolism) in Boudabousia liubingyangii.
